Organism: Acetivibrio thermocellus ATCC 27405. Proteins placed by automatic annotation (unreviewed entries).

Other members. Genes: Cthe_3095 (A3DK11)

Pathway: protein glycosylation (protein modification) in Acetivibrio thermocellus ATCC 27405.
